Organism: Arabidopsis halleri
Source: AhalleriCyc enzyme list, placed on PMN pathways by enzyme name (computationally predicted pathway/genome database)

Reactions in order:
1. UDP-α-D-glucose <=> UDP-α-D-galactose (EC 5.1.3.2)
   enzyme: UDP-glucose 4-epimerase, encoded by Ah6G36340, Ah1G14460, Ah7G17540, Ah3G00790, Ah2G00450, Ah2G02380

Genes (6): Ah6G36340, Ah1G14460, Ah7G17540, Ah3G00790, Ah2G00450, Ah2G02380

Pathway name: UDP-α-D-galactose biosynthesis

Identifier: PWY-7344
Synonyms: UDP-D-galactose biosynthesis
Pathway class: UDP-sugar Biosynthesis
Linked pathways: UDP-α-D-glucose -> UDP-α-D-glucose biosynthesis I
Evidence in the reference record: experimental

Summary (from the reference record of this pathway):
UDP-α-D-galactose is the activated form of D-galactopyranose. While it is often produced as an intermediate of galactose catabolism (see D-galactose degradation I (Leloir pathway)), this nucleotide sugar is also involved in the production of many types of polysaccharides, glycans, and glycoconjugates in both prokaryotes and eukaryotes. In prokaryotes, UDP-α-D-galactose is a common precursor for O-antigens and S-layer polysaccharides (see superpathway of UDP-glucose-derived O-antigen building blocks biosynthesis), protein glycosylation (see for example protein O-glycosylation (bacterial)) and cell wall polymers (see mycolyl-arabinogalactan-peptidoglycan complex biosynthesis). A few examples for eukaryotic polysaccharides whose biosynthesis requires UDP-α-D-galactose include xyloglucans (xyloglucan biosynthesis), glycolipids (galactolipid biosynthesis I), glycosaminoglycans (glycosaminoglycan-protein linkage region biosynthesis), glycoalkaloids (α-solanine/α-chaconine biosynthesis), fagopyritols (A series fagopyritols biosynthesis) and saponins (soybean saponin I biosynthesis).
